Sphingolipid metabolism

Organism: Hordeum vulgare
Source: Plant Reactome R-HVU-1119325; GO: sphingolipid metabolic process (GO:0006665)

Inferred computationally, by protein orthology, from the curated rice pathway; names of forms and residue numbers follow that pathway's proteins.

Parent pathway: Fatty acid and lipid metabolism

Steps, following the curated links (steps without a link are placed after those that make their inputs):

(1) Formation of 3-ketosphinganine
L-Ser [cytosol] + PALM-CoA [cytosol] => 3-ketosphinganine [endoplasmic reticulum membrane] + CO2 [cytosol] + CoA-SH [cytosol]
Catalyst: SPT [endoplasmic reticulum membrane], serine C-palmitoyltransferase activity (EC 2.3.1.50)
Where:
  L-Ser = L-serine zwitterion
  PALM-CoA = palmitoyl-CoA(4-)
  3-ketosphinganine = 3-dehydrosphinganine
  CoA-SH = coenzyme A(4-)
  SPT = any of LOC123445320, LOC123449140

(2) Formation of sphinganine
3-ketosphinganine [endoplasmic reticulum membrane] + NADPH [cytosol] => SPA [endoplasmic reticulum membrane] + NADP+ [cytosol]
Catalyst: LOC123403340 [endoplasmic reticulum membrane], 3-dehydrosphinganine reductase activity (EC 1.1.1.102)
Where:
  SPA = sphinganine

(3) Formation of SPAP
SPA [endoplasmic reticulum membrane] + ATP [cytosol] => ADP [cytosol] + SPAP [cytosol]
Catalyst: LOC123440336 [cytosol], sphingosine kinase activity (EC 2.7.1.91)
Where:
  SPAP = sphinganine 1-phosphate(1-)
Leads to: step 4

(4) Formation of phosphoethanolamine
SPAP => HXAL + PETA
Compartment: cytosol
Catalyst: LOC123442759 [endoplasmic reticulum membrane], sphinganine-1-phosphate aldolase activity (EC 4.1.2.27)
Where:
  HXAL = hexadecanal
  PETA = O-phosphoethanolamine

(5) Formation of dihydroceramide
SPA [endoplasmic reticulum membrane] + LCFA-CoA [cytosol] => DHCE [endoplasmic reticulum membrane] + CoA-SH [cytosol]
Catalyst: SAT [endoplasmic reticulum membrane], sphingosine N-acyltransferase activity (EC 2.3.1.24)
Where:
  LCFA-CoA = long-chain fatty acyl-CoA
  DHCE = dihydroceramide
  SAT = any of LOC123449082, LOC123400987
Leads to: step 8, step 7, step 6

(6) Formation of ceramide 1-phosphate
CERA [endoplasmic reticulum membrane] + ATP [cytosol] => ADP [cytosol] + C1P [endoplasmic reticulum membrane]
Catalyst: LOC123402906 [cytosol], ceramide kinase activity (EC 2.7.1.138)
Where:
  CERA = N-acylsphingoid
  C1P = N-acylsphingosine 1-phosphate

(7) Formation of phytoceramide
O2 [cytosol] + DHCE [endoplasmic reticulum membrane] + NADPH [cytosol] => phytoceramide [endoplasmic reticulum membrane] + H2O + NADP+ [cytosol]
Catalyst: FAH [endoplasmic reticulum membrane], fatty acid 2-hydroxylase activity
Where:
  FAH = any of LOC123425204, LOC123403090, LOC123410636, LOC123396782, LOC123452513

(8) Formation of CERA
DHCE [endoplasmic reticulum membrane] + O2 [cytosol] + NADPH [cytosol] => CERA [endoplasmic reticulum membrane] + H2O + NADP+ [cytosol]
Catalyst: LOC123427321 [endoplasmic reticulum membrane], sphingolipid delta-4 desaturase activity (EC 1.14.19.17)

Participating genes (14): LOC123396782, LOC123400987, LOC123402906, LOC123403090, LOC123403340, LOC123410636, LOC123425204, LOC123427321, LOC123440336, LOC123442759, LOC123445320, LOC123449082, LOC123449140, LOC123452513